# Human T-cell leukemia virus 1 infection - Cercocebus atys (sooty mangabey)
KEGG pathway caty05166
Organism: Cercocebus atys (sooty mangabey) (Eukaryotes > Animals > Mammals > Primates)
Genes are placed on KEGG's reference pathway by orthology. The organism may not use every step.
Class: Human Diseases > Infectious disease: viral

Interactions and regulation (reference wiring, genes placed by orthology)
* MYC induces expression of CCND2.
* ITGAL/ITGB2 binds ICAM1.
* ICAM1 activates HRAS/KRAS/NRAS.
* HRAS/KRAS/NRAS activates MAP2K1/MAP2K2.
* MAP2K1/MAP2K2 activates MAPK1/MAPK3.
* ICAM1 binds ITGAL/ITGB2.
* CALR indirectly activates Calcium cation.
* Calcium cation activates PPP3CA group (PPP3CA, PPP3CC, PPP3CB, PPP3R1, PPP3R2).
* PPP3CA group activates NFATC1 group (NFATC1, NFATC2, NFATC3, NFATC4) by dephosphorylation.
* NFATC1 group induces expression of IL2.
* CANX indirectly activates Calcium cation.
* IL2RB/IL2RG activates JAK1/JAK3.
* JAK1/JAK3 activates STAT5A/STAT5B by phosphorylation.
* STAT5A/STAT5B induces expression of IL2.
* B2M binds 105574085 [MHC1] group (105574085 [MHC1], 105574086 [MHC1], 105575032 [MHC1], 105575610 [MHC1], 105575630 [MHC1], 105576339 [MHC1], 105576630 [MHC1], 105576705 [MHC1], 105576706 [MHC1], 105576707 [MHC1], 105576907 [MHC1], 105579752 [MHC1], 105583409 [MHC1], 105600036 [MHC1], 105600082 [MHC1], 105600083 [MHC1], 105600886 [MHC1]).
* FDPS/105590546 [FDPS] indirectly activates HRAS/KRAS/NRAS.
* CDKN2B inhibits the complex of CDK4 + CCND1/CCND2/CCND3.
* The complex of CDK4 + CCND1/CCND2/CCND3 phosphorylates RB1.
* RB1 dissociates from E2F1/E2F2/E2F3.
* MAD1L1 activates the complex of BUB1B + MAD2L1 + BUB3.
* MAD2L1 inhibits CDC20.
* BUB1B inhibits JUN.
* JUN induces expression of MMP7.
* ANAPC1 group (ANAPC1, ANAPC2, CDC27, ANAPC4, ANAPC5, CDC16, ANAPC7, CDC23, ANAPC10, ANAPC11, CDC26, ANAPC13, ANAPC15, ANAPC16) inhibits PTTG1/PTTG2 and CCNB2 by ubiquitination.
* PTTG1/PTTG2 inhibits ESPL1.
* ATM/ATR activates CHEK1/CHEK2 by phosphorylation.
* CHEK1/CHEK2 activates TP53 by phosphorylation.
* TP53 induces expression of CDKN1A.
* CDKN1A inhibits the complex of CCNA2 group (CCNA2, CCNA1, CCNE1, CCNE2) + CDK2.
* The complex of CCNA2 group + CDK2 phosphorylates RB1.
* 105591311 [CDKN2A]/105591312 [CDKN2A] inhibits the complex of CDK4 + CCND1/CCND2/CCND3.
* TNF activates TNFRSF1A.
* TNFRSF1A indirectly activates MAP3K1 and MAP3K3.
* MAP3K3 activates the complex of IKBKB + IKBKG + CHUK by phosphorylation.
* The complex of IKBKB + IKBKG + CHUK phosphorylates NFKBIA.
* NFKBIA dissociates from NFKB1/RELA.
* NFKB1/RELA induces expression of IL2, IL2RA, IL15RA, IL6, CSF2, LTA, BCL2L1 and XIAP/BIRC8.
* MAP3K1 activates MAP2K4 by phosphorylation.
* MAP2K4 activates MAPK10/MAPK9/MAPK8 by phosphorylation.
* MAPK10/MAPK9/MAPK8 activates JUN by phosphorylation.
* IL1R1/IL1R2 indirectly activates MAP3K3.
* 105593887 [TRAV] group (105593887 [TRAV], 105584618 [TRBV], 105584628 [TRBV], 105589715 [TRBV]) indirectly activates MAP3K3.
* PIK3R2 group (PIK3R2, PIK3R3, PIK3R1, PIK3CD, PIK3CB, PIK3CA) activates Phosphatidylinositol-3,4,5-trisphosphate.
* Phosphatidylinositol-3,4,5-trisphosphate activates AKT3/AKT1/AKT2.
* AKT3/AKT1/AKT2 indirectly activates JUN and the complex of IKBKB + IKBKG + CHUK.
* DLG1 activates PTEN.
* PTEN inhibits Phosphatidylinositol-3,4,5-trisphosphate.
* CD3D/CD3E/CD3G indirectly activates MAP3K3.
* LTBR indirectly activates MAP3K14.
* MAP3K14 activates CHUK by phosphorylation.
* CHUK activates RELB/NFKB2.
* RELB/NFKB2 induces expression of IL2, IL2RA, IL15RA, IL6, CSF2, LTA, BCL2L1 and XIAP/BIRC8.
* CD40 indirectly activates MAP3K14.
* IKBKG activates CHUK.
* TGFB1/TGFB2/TGFB3 activates TGFBR1/TGFBR2.
* TGFBR1/TGFBR2 activates SMAD2/SMAD3 by phosphorylation.
* ADCY1 group (ADCY1, ADCY2, ADCY3, ADCY4, ADCY5, ADCY6, ADCY7, ADCY8, ADCY9) activates 3',5'-Cyclic AMP.
* 3',5'-Cyclic AMP activates PRKACG/PRKACB/PRKACA.
* PRKACG/PRKACB/PRKACA activates CREB1 group (CREB1, CREB3L2, CREB3L3, CREB3L1, CREB3L4, CREB3, ATF2, ATF4, CREB5, ATF6B) by phosphorylation.
* CREB1 group induces expression of CCND1.
* NFYB induces expression of 105574087 [MHC2] group (105574087 [MHC2], 105574103 [MHC2], 105575000 [MHC2], 105575001 [MHC2], 105575002 [MHC2], 105575005 [MHC2], 105575006 [MHC2], 105575013 [MHC2], 105575014 [MHC2], 105575015 [MHC2], 105575603 [MHC2], 105575604 [MHC2], 105575605 [MHC2], 105575607 [MHC2], 105576724 [MHC2], 105576725 [MHC2], 105576726 [MHC2], 105583891 [MHC2], 105585184 [MHC2], 105589122 [MHC2], 105590469 [MHC2], 105593589 [MHC2], 105600305 [MHC2], 105600307 [MHC2]).
* The complex of SRF + ELK4 group (ELK4, ELK1, SPI1, ETS1, ETS2) induces expression of FOS, EGR1, FOSL1 and EGR2.
* TCF3 induces expression of POLB, LCK, BAX and CDKN2C.
* MYC induces expression of TERT.

Genes
* 105590546: farnesyl pyrophosphate synthase-like [K00787; EC 2.5.1.1, 2.5.1.10]
* FDPS (105593537): farnesyl pyrophosphate synthase isoform X1 [K00787; EC 2.5.1.1, 2.5.1.10]
* PIK3CD (105580892): phosphatidylinositol 4,5-bisphosphate 3-kinase catalytic subunit delta isoform isoform X1 [K00922; EC 2.7.1.153]
* PIK3CB (105586383): phosphatidylinositol 4,5-bisphosphate 3-kinase catalytic subunit beta isoform isoform X1 [K00922; EC 2.7.1.153]
* PIK3CA (105597716): LOW QUALITY PROTEIN: phosphatidylinositol 4,5-bisphosphate 3-kinase catalytic subunit alpha isoform [K00922; EC 2.7.1.153]
* PTEN (105587171): phosphatidylinositol 3,4,5-trisphosphate 3-phosphatase and dual-specificity protein phosphatase PTEN isoform X1 [K01110; EC 3.1.3.16, 3.1.3.48, 3.1.3.67]
* MMP7 (105588780): matrilysin [K01397; EC 3.4.24.23]
* CDK4 (105587240): cyclin-dependent kinase 4 isoform X1 [K02089; EC 2.7.11.22]
* BAX (105595265): apoptosis regulator BAX isoform X1 [K02159]
* BUB3 (105578006): cell cycle arrest protein BUB3 [K02180]
* CDK2 (105587320): cyclin-dependent kinase 2 isoform X1 [K02206; EC 2.7.11.22]
* CHEK1 (105582604): serine/threonine-protein kinase Chk1 isoform X1 [K02216; EC 2.7.11.1]
* POLB (105595758): DNA polymerase beta [K02330; EC 2.7.7.7, 4.2.99.-]
* ESPL1 (105580273): separin isoform X1 [K02365; EC 3.4.22.49]
* MAD2L1 (105571500): mitotic spindle assembly checkpoint protein MAD2 [K02537]
* NFKB1 (105571369): nuclear factor NF-kappa-B p105 subunit isoform X1 [K02580]
* PIK3R2 (105571321): phosphatidylinositol 3-kinase regulatory subunit beta [K02649]
* PIK3R3 (105594576): phosphatidylinositol 3-kinase regulatory subunit gamma isoform X1 [K02649]
* PIK3R1 (105599262): phosphatidylinositol 3-kinase regulatory subunit alpha isoform X1 [K02649]
* ETS1 (105582631): protein C-ets-1 isoform X1 [K02678]
* HRAS (105577198): GTPase HRas isoform X1 [K02833]
* TBPL2 (105586651): transcription initiation factor TFIID TATA-box-binding protein [K03120]
* TBP (105597519): transcription initiation factor TFIID TATA-box-binding protein [K03120]
* TBPL1 (105600429): transcription initiation factor TFIID TATA-box-binding protein [K03120]
* TNF (105573465): tumor necrosis factor [K03156]
* TNFRSF1A (105583011): tumor necrosis factor receptor superfamily member 1A [K03158]
* LTBR (105583012): tumor necrosis factor receptor superfamily member 3 isoform X1 [K03159]
* CD40 (105588507): tumor necrosis factor receptor superfamily member 5 isoform X1 [K03160]
* ANAPC1 (105591191): anaphase-promoting complex subunit 1 [K03348]
* ANAPC2 (105580614): anaphase-promoting complex subunit 2 isoform X1 [K03349]
* CDC27 (105590703): cell division cycle protein 27 homolog isoform X1 [K03350]
* ANAPC4 (105578986): anaphase-promoting complex subunit 4 isoform X1 [K03351]
* ANAPC5 (105591086): anaphase-promoting complex subunit 5 [K03352]
* CDC16 (105584982): cell division cycle protein 16 homolog [K03353]
* ANAPC7 (105573407): anaphase-promoting complex subunit 7 [K03354]
* CDC23 (105599832): cell division cycle protein 23 homolog isoform X1 [K03355]
* ANAPC10 (105580760): anaphase-promoting complex subunit 10 isoform X1 [K03357]
* ANAPC11 (105588589): anaphase-promoting complex subunit 11 isoform X1 [K03358]
* CDC26 (105600976): anaphase-promoting complex subunit CDC26 isoform X1 [K03359]
* CDC20 (105594641): cell division cycle protein 20 homolog [K03363]
* PRKACG (105584148): cAMP-dependent protein kinase catalytic subunit gamma [K04345; EC 2.7.11.11]
* PRKACB (105593561): cAMP-dependent protein kinase catalytic subunit beta isoform X1 [K04345; EC 2.7.11.11]
* PRKACA (105601580): cAMP-dependent protein kinase catalytic subunit alpha [K04345; EC 2.7.11.11]
* PPP3CA (105571365): serine/threonine-protein phosphatase 2B catalytic subunit alpha isoform isoform X1 [K04348; EC 3.1.3.16]
* PPP3CC (105579229): serine/threonine-protein phosphatase 2B catalytic subunit gamma isoform isoform X1 [K04348; EC 3.1.3.16]
* PPP3CB (105597329): serine/threonine-protein phosphatase 2B catalytic subunit beta isoform isoform X1 [K04348; EC 3.1.3.16]
* MAP2K1 (105601165): dual specificity mitogen-activated protein kinase kinase 1 [K04368; EC 2.7.12.2]
* MAP2K2 (105591800): dual specificity mitogen-activated protein kinase kinase 2 isoform X1 [K04369; EC 2.7.12.2]
* MAPK1 (105598233): mitogen-activated protein kinase 1 [K04371; EC 2.7.11.24]
* MAPK3 (105598850): mitogen-activated protein kinase 3 [K04371; EC 2.7.11.24]
* ATF4 (105572871): cyclic AMP-dependent transcription factor ATF-4 [K04374]
* ELK1 (105590499): ETS domain-containing protein Elk-1 [K04375]
* ELK4 (105576435): ETS domain-containing protein Elk-4 [K04376]
* MYC (105588384): myc proto-oncogene protein [K04377]
* SRF (105591452): serum response factor [K04378]
* FOS (105590868): proto-oncogene c-Fos [K04379]
* IL1R1 (105583647): interleukin-1 receptor type 1 [K04386]
* IL1R2 (105583644): interleukin-1 receptor type 2 isoform X1 [K04387]
* TGFBR2 (105578253): TGF-beta receptor type-2 isoform X1 [K04388; EC 2.7.11.30]
* MAP3K1 (105599635): mitogen-activated protein kinase kinase kinase 1 isoform X1 [K04416; EC 2.7.11.25]
* MAP3K3 (105590736): mitogen-activated protein kinase kinase kinase 3 isoform X1 [K04421; EC 2.7.11.25]
* MAP2K4 (105581389): dual specificity mitogen-activated protein kinase kinase 4 isoform X1 [K04430; EC 2.7.12.2]
* MAPK10 (105576775): mitogen-activated protein kinase 10 isoform X1 [K04440; EC 2.7.11.24]
* MAPK9 (105590417): mitogen-activated protein kinase 9 isoform X1 [K04440; EC 2.7.11.24]
* MAPK8 (105591436): mitogen-activated protein kinase 8 isoform X1 [K04440; EC 2.7.11.24]
* NFATC1 (105596502): nuclear factor of activated T-cells, cytoplasmic 1 isoform X1 [K04446]
* JUN (105595973): transcription factor AP-1 [K04448]
* ATF2 (105579833): cyclic AMP-dependent transcription factor ATF-2 isoform X1 [K04450]
* TP53 (105582225): cellular tumor antigen p53 isoform X1 [K04451]
* AKT3 (105574942): RAC-gamma serine/threonine-protein kinase isoform X1 [K04456; EC 2.7.11.1]
* AKT1 (105596769): RAC-alpha serine/threonine-protein kinase isoform X1 [K04456; EC 2.7.11.1]
* AKT2 (105597977): RAC-beta serine/threonine-protein kinase isoform X1 [K04456; EC 2.7.11.1]
* MAP3K14 (105585587): mitogen-activated protein kinase kinase kinase 14 [K04466; EC 2.7.11.25]
* CHUK (105581830): inhibitor of nuclear factor kappa-B kinase subunit alpha isoform X1 [K04467; EC 2.7.11.10]
* NFKB2 (105581879): nuclear factor NF-kappa-B p100 subunit isoform X1 [K04469]
* CREBBP (105572093): CREB-binding protein isoform X1 [K04498; EC 2.3.1.48]
* EP300 (105572514): histone acetyltransferase p300 isoform X1 [K04498; EC 2.3.1.48]
* SMAD2 (105592520): mothers against decapentaplegic homolog 2 isoform X1 [K04500]
* SMAD4 (105592487): mothers against decapentaplegic homolog 4 isoform X1 [K04501]
* FOSL1 (105577416): fos-related antigen 1 isoform X1 [K04502]
* CCND1 (105577306): G1/S-specific cyclin-D1 [K04503]
* BCL2L1 (105582236): bcl-2-like protein 1 isoform X1 [K04570]
* TGFBR1 (105593039): TGF-beta receptor type-1 isoform X1 [K04674; EC 2.7.11.30]
* CDKN2B (105591313): cyclin-dependent kinase inhibitor 2B [K04685]
* XIAP (105586304): E3 ubiquitin-protein ligase XIAP [K04725; EC 2.3.2.27]
* BIRC8 (105591186): LOW QUALITY PROTEIN: baculoviral IAP repeat-containing protein 8 [K04725; EC 2.3.2.27]
* ATM (105588729): serine-protein kinase ATM isoform X1 [K04728; EC 2.7.11.1]
* NFKBIA (105589068): NF-kappa-B inhibitor alpha [K04734]
* RELA (105577432): transcription factor p65 isoform X1 [K04735]
* IL2RA (105597428): interleukin-2 receptor subunit alpha isoform X1 [K05068]
* IL2RB (105575817): interleukin-2 receptor subunit beta isoform X1 [K05069]
* IL2RG (105586122): cytokine receptor common subunit gamma [K05070]
* IL15RA (105597479): interleukin-15 receptor subunit alpha [K05074]
* IL6 (105595383): interleukin-6 isoform X1 [K05405]
* CSF2 (105599730): granulocyte-macrophage colony-stimulating factor [K05427]
* IL2 (105595801): interleukin-2 [K05429]
* LTA (105573464): lymphotoxin-alpha [K05468]
* ITGAL (105599804): LOW QUALITY PROTEIN: integrin alpha-L [K05718]
* TSPO2 (105592153): translocator protein [K05770]
* TSPO (105598314): translocator protein [K05770]
* LCK (105594825): tyrosine-protein kinase Lck isoform X1 [K05856; EC 2.7.10.2]
* VDAC1 (105599763): LOW QUALITY PROTEIN: voltage-dependent anion-selective channel protein 1 [K05862]
* SLC25A6 (105574783): ADP/ATP translocase 3 [K05863]
* SLC25A31 (105587427): ADP/ATP translocase 4 [K05863]
* SLC25A4 (105594248): ADP/ATP translocase 1 [K05863]
* SLC25A5 (105598386): ADP/ATP translocase 2 [K05863]
* CREB1 (105580103): cyclic AMP-responsive element-binding protein 1 isoform X1 [K05870]
* KAT2B (105578298): histone acetyltransferase KAT2B isoform X1 [K06062; EC 2.3.1.48]
* KAT2A (105579662): histone acetyltransferase KAT2A [K06062; EC 2.3.1.48]
* PPP3R1 (105576501): calcineurin subunit B type 1 isoform X1 [K06268]
* PPP3R2 (105593014): calcineurin subunit B type 2 [K06268]
* TLN1 (105598149): talin-1 [K06271]
* TLN2 (105601056): talin-2 isoform X1 [K06271]
* CD3D (105582471): T-cell surface glycoprotein CD3 delta chain isoform X1 [K06450]
* CD3E (105582468): T-cell surface glycoprotein CD3 epsilon chain isoform X1 [K06451]
* CD3G (105582472): T-cell surface glycoprotein CD3 gamma chain isoform X1 [K06452]
* CD4 (105583039): T-cell surface glycoprotein CD4 [K06454]
* ITGB2 (105575545): integrin beta-2 isoform X1 [K06464]
* ICAM1 (105601438): intercellular adhesion molecule 1 [K06490]
* RB1 (105587764): retinoblastoma-associated protein [K06618]
* E2F3 (105572601): transcription factor E2F3 [K06620]
* 105591311: cyclin-dependent kinase inhibitor 2A [K06621]
* 105591312: cyclin-dependent kinase inhibitor 2A [K06621]
* CDKN2C (105571660): cyclin-dependent kinase inhibitor 2C [K06622]
* CDKN1A (105592567): cyclin-dependent kinase inhibitor 1 [K06625]
* CCNE1 (105578100): G1/S-specific cyclin-E1 isoform X1 [K06626]
* CCNE2 (105586495): G1/S-specific cyclin-E2 isoform X1 [K06626]
* CCNA2 (105571513): cyclin-A [K06627]
* CCNA1 (105587868): cyclin-A [K06627]
* PTTG1 (105581590): securin [K06635]
* PTTG2 (105584866): securin [K06635]
* BUB1B (105574259): mitotic checkpoint serine/threonine-protein kinase BUB1 beta [K06637; EC 2.7.11.1]
* ATR (105586452): serine/threonine-protein kinase ATR [K06640; EC 2.7.11.1]
* CHEK2 (105575682): serine/threonine-protein kinase Chk2 isoform X1 [K06641; EC 2.7.11.1]
* MAD1L1 (105571756): mitotic spindle assembly checkpoint protein MAD1 [K06679]
* NRP1 (105597012): neuropilin 1 [K06724]
* 105574085: MHC class I antigen [K06751]
* 105574086: MHC class I antigen [K06751]
* 105575032: MHC class I antigen [K06751]
* 105575610: MHC class I antigen [K06751]
* 105575630: MHC class I antigen [K06751]
* 105576339: MHC class I antigen [K06751]
* 105576630: MHC class I antigen [K06751]
* 105576705: MHC class I antigen [K06751]
* 105576706: MHC class I antigen [K06751]
* 105576707: MHC class I antigen [K06751]
* 105576907: MHC class I antigen [K06751]
* 105579752: MHC class I antigen [K06751]
* 105583409: MHC class I antigen [K06751]
* 105600036: MHC class I antigen [K06751]
* 105600082: MHC class I antigen [K06751]
* 105600083: MHC class I antigen [K06751]
* 105600886: MHC class I antigen [K06751]
* 105574087: MHC class II antigen [K06752]
* 105574103: MHC class II antigen [K06752]
* 105575000: MHC class II antigen [K06752]
* 105575001: MHC class II antigen [K06752]
* 105575002: MHC class II antigen [K06752]
* 105575005: MHC class II antigen [K06752]
* 105575006: MHC class II antigen [K06752]
* 105575013: MHC class II antigen [K06752]
* 105575014: MHC class II antigen [K06752]
* 105575015: MHC class II antigen [K06752]
* 105575603: MHC class II antigen [K06752]
* 105575604: MHC class II antigen [K06752]
* 105575605: MHC class II antigen [K06752]
* 105575607: MHC class II antigen [K06752]
* 105576724: MHC class II antigen [K06752]
* 105576725: MHC class II antigen [K06752]
* 105576726: MHC class II antigen [K06752]
* 105583891: MHC class II antigen [K06752]
* 105585184: MHC class II antigen [K06752]
* 105589122: MHC class II antigen [K06752]
* 105590469: MHC class II antigen [K06752]
* 105593589: MHC class II antigen [K06752]
* 105600305: MHC class II antigen [K06752]
* 105600307: MHC class II antigen [K06752]
* IKBKB (105595759): inhibitor of nuclear factor kappa-B kinase subunit beta isoform X1 [K07209; EC 2.7.11.10]
* IKBKG (105573773): NF-kappa-B essential modulator isoform X1 [K07210]
* SLC2A1 (105594650): solute carrier family 2, facilitated glucose transporter member 1 [K07299]
* KRAS (105585038): GTPase KRas isoform X1 [K07827]
* NRAS (105596344): GTPase NRas isoform X1 [K07828]
* RAN (105591055): GTP-binding nuclear protein Ran [K07936]
* ADCY1 (105588320): adenylate cyclase type 1 [K08041; EC 4.6.1.1]
* ADCY2 (105585972): adenylate cyclase type 2 isoform X1 [K08042; EC 4.6.1.1]
* ADCY3 (105578529): adenylate cyclase type 3 isoform X1 [K08043; EC 4.6.1.1]
* ADCY4 (105600225): adenylate cyclase type 4 isoform X1 [K08044; EC 4.6.1.1]
* ADCY5 (105589787): adenylate cyclase type 5 isoform X1 [K08045; EC 4.6.1.1]
* ADCY6 (105580404): adenylate cyclase type 6 isoform X1 [K08046; EC 4.6.1.1]
* ADCY7 (105588901): adenylate cyclase type 7 isoform X1 [K08047; EC 4.6.1.1]
* ADCY8 (105588369): adenylate cyclase type 8 isoform X1 [K08048; EC 4.6.1.1]
* ADCY9 (105572097): adenylate cyclase type 9 isoform X1 [K08049; EC 4.6.1.1]
* CANX (105590405): calnexin isoform X1 [K08054]
* B2M (105588166): beta-2-microglobulin [K08055]
* CALR (105601547): calreticulin [K08057]
* NFYB (105573286): nuclear transcription Y subunit beta [K08065]
* TRRAP (105584374): transformation/transcription domain-associated protein [K08874]
* CREB5 (105595971): cyclic AMP-responsive element-binding protein 5 isoform X1 [K09047]
* CREB3L2 (105589639): cyclic AMP-responsive element-binding protein 3-like protein 2 [K09048]
* CREB3L3 (105591802): cyclic AMP-responsive element-binding protein 3-like protein 3 isoform X1 [K09048]
* CREB3L1 (105592792): cyclic AMP-responsive element-binding protein 3-like protein 1 isoform X1 [K09048]
* CREB3L4 (105593478): cyclic AMP-responsive element-binding protein 3-like protein 4 isoform X1 [K09048]
* CREB3 (105598130): cyclic AMP-responsive element-binding protein 3 [K09048]
* ATF6B (105574100): cyclic AMP-dependent transcription factor ATF-6 beta isoform X1 [K09049]
* TCF3 (105591727): transcription factor E2-alpha isoform X1 [K09063]
* EGR1 (105599843): early growth response protein 1 [K09203]
* RELB (105595132): transcription factor RelB isoform X1 [K09253]
* MSX1 (105579078): homeobox protein MSX [K09341]
* MSX2 (105581680): homeobox protein MSX [K09341]
* E2F2 (105594999): transcription factor E2F2 [K09389]
* SPI1 (105592821): transcription factor PU.1 [K09438]
* CCND2 (105582988): G1/S-specific cyclin-D2 [K10151]
* CCND3 (105591815): G1/S-specific cyclin-D3 isoform X1 [K10152]
* 105593887: T cell receptor alpha chain V region [K10784]
* 105584618: T-cell receptor beta chain V region [K10785]
* 105584628: T-cell receptor beta chain V region [K10785]
* 105589715: T-cell receptor beta chain V region [K10785]
* TERT (105600704): LOW QUALITY PROTEIN: telomerase reverse transcriptase [K11126; EC 2.7.7.49]
* JAK1 (105595926): tyrosine-protein kinase JAK1 [K11217; EC 2.7.10.2]
* JAK3 (105601679): tyrosine-protein kinase JAK3 isoform X1 [K11218; EC 2.7.10.2]
* STAT5A (105579667): signal transducer and activator of transcription 5A [K11223]
* STAT5B (105579668): signal transducer and activator of transcription 5B isoform X1 [K11224]
* KAT5 (105577429): histone acetyltransferase KAT5 [K11304; EC 2.3.1.48]
* DLG1 (105575147): disks large homolog 1 isoform X1 [K12076]
* ANAPC13 (105586419): anaphase-promoting complex subunit 13 [K12456]
* EGR2 (105581495): early growth response protein 2 [K12496]
* TGFB1 (105598017): transforming growth factor beta-1 isoform X1 [K13375]
* TGFB2 (105577004): transforming growth factor beta-2 isoform X1 [K13376]
* TGFB3 (105590879): transforming growth factor beta-3 [K13377]
* XPO1 (105576440): exportin-1 isoform X1 [K14290]
* VDAC2 (105597362): voltage-dependent anion-selective channel protein 2 isoform X1 [K15040]
* VDAC3 (105595755): voltage-dependent anion-selective channel protein 3 isoform X1 [K15041]
* RANBP3 (105591849): Ran-binding protein 3 [K15304]
* VAC14 (105576520): vacuole morphology and inheritance protein 14 [K15305]
* RANBP1 (105601268): Ran-binding protein 1 [K15306]
* 105601355: Ran-binding protein 1 [K15306]
* 105582572: G protein pathway suppressor 2 [K15307]
* 105582605: G protein pathway suppressor 2 [K15307]
* ZFP36 (105594167): tristetraprolin [K15308]
* CRTC1 (105601713): CREB-regulated transcription coactivator 1 [K15309]
* CRTC2 (105593476): CREB-regulated transcription coactivator 2 isoform X1 [K16333]
* CRTC3 (105601191): CREB-regulated transcription coactivator 3 [K16334]
* NFATC2 (105585377): nuclear factor of activated T-cells, cytoplasmic 2 isoform X1 [K17332]
* NFATC3 (105583982): LOW QUALITY PROTEIN: nuclear factor of activated T-cells, cytoplasmic 3 [K17333]
* NFATC4 (105600224): nuclear factor of activated T-cells, cytoplasmic 4 isoform X1 [K17334]
* E2F1 (105582282): transcription factor E2F1 [K17454]
* CCNB2 (105601085): G2/mitotic-specific cyclin-B2 isoform X1 [K21770]
* ETS2 (105575442): protein C-ets-2 [K21932]
* SMAD3 (105600979): mothers against decapentaplegic homolog 3 isoform X1 [K23605]
* ANAPC15 (105578802): anaphase-promoting complex subunit 15 [K25228]
* ANAPC16 (105597300): anaphase-promoting complex subunit 16 [K25229]
